Secondary metabolism > phenolics > flavonoid biosynthesis
Triticum dicoccoides, MapMan bin assignment (PLAZA 5.0)

Identifier: 9.2.2
Parent bin: Secondary metabolism > phenolics
Child terms with annotated genes: Secondary metabolism > phenolics > flavonoid biosynthesis > polyketide/acetate pathway (11); Secondary metabolism > phenolics > flavonoid biosynthesis > anthocyanidins (7); Secondary metabolism > phenolics > flavonoid biosynthesis > chalcones (19); Secondary metabolism > phenolics > flavonoid biosynthesis > flavanones (5); Secondary metabolism > phenolics > flavonoid biosynthesis > flavones (2); Secondary metabolism > phenolics > flavonoid biosynthesis > dihydroflavonols (9); Secondary metabolism > phenolics > flavonoid biosynthesis > flavonols (3); Secondary metabolism > phenolics > flavonoid biosynthesis > flavonol glycosides (6); Secondary metabolism > phenolics > flavonoid biosynthesis > aurones (10); Secondary metabolism > phenolics > flavonoid biosynthesis > isoflavonoids (3)

Secondary metabolism > phenolics > flavonoid biosynthesis > polyketide/acetate pathway (11):
LOC119268077, LOC119277004, LOC119278582, LOC119287585, LOC119312653, LOC119318539, LOC119324652, LOC119332370, LOC119362110, TRIDC1BG068360, TRIDC3AG042950

Secondary metabolism > phenolics > flavonoid biosynthesis > anthocyanidins (7):
LOC119314263, LOC119324987, LOC119368967, TRIDC4AG011720, TRIDC4BG038710, TRIDC6AG004980, TRIDC6BG020790

Secondary metabolism > phenolics > flavonoid biosynthesis > chalcones (19):
LOC119300036, LOC119300456, LOC119316920, LOC119316929, LOC119349646, LOC119349729, LOC119352829, LOC119356930, LOC119361794, LOC119361861, LOC119366176, LOC119366541, TRIDC1BG004260, TRIDC1BG004270, TRIDC2AG002660, TRIDC2AG002670, TRIDC3AG038040, TRIDC3BG042790, TRIDC7BG071660

Secondary metabolism > phenolics > flavonoid biosynthesis > flavanones (5):
- LOC119300945 (probable chalcone--flavonone isomerase 3)
- LOC119308464 (probable chalcone--flavonone isomerase 3)
- LOC119312504 (chalcone--flavonone isomerase)
- TRIDC5AG067950
- LOC119340807 (chalcone--flavonone isomerase-like)

Secondary metabolism > phenolics > flavonoid biosynthesis > flavones (2):
LOC119292043 LOC119355979

Secondary metabolism > phenolics > flavonoid biosynthesis > dihydroflavonols (9):
- LOC119295285 (flavonoid 3'-monooxygenase CYP75B3-like)
- TRIDC2BG088640
- TRIDC2AG069640
- TRIDC1BG074020
- LOC119366543 (naringenin,2-oxoglutarate 3-dioxygenase-like)
- LOC119322175 (flavonoid 3'-monooxygenase CYP75B4-like)
- LOC119365932 (naringenin,2-oxoglutarate 3-dioxygenase-like)
- LOC119338089 (flavonoid 3'-monooxygenase CYP75B4-like)
- TRIDC6AG001340

Secondary metabolism > phenolics > flavonoid biosynthesis > flavonols (3):
- LOC119294168 (flavonol synthase/flavanone 3-hydroxylase-like)
- TRIDC6AG049560
- FLS1 (flavonol synthase 1)

Secondary metabolism > phenolics > flavonoid biosynthesis > flavonol glycosides (6):
- TRIDC2BG023780
- TRIDC1BG002950
- TRIDC7BG008670
- LOC119356826 (flavonol 3-O-glucosyltransferase UGT89B1-like)
- TRIDC2BG077760
- TRIDC7AG019090

Secondary metabolism > phenolics > flavonoid biosynthesis > aurones (10):
LOC119282563, LOC119293074, LOC119368390, TRIDC1AG000120, TRIDC2AG066350, TRIDC2AG066420, TRIDC3AG046950, TRIDC3BG053270, TRIDC6AG005000, TRIDC6BG007210

Secondary metabolism > phenolics > flavonoid biosynthesis > isoflavonoids (3):
LOC119332204 LOC119333672 LOC119335327
